Mycolic acid biosynthesis in Streptomyces curacoi

Class: Lipid metabolism. Proteins placed by automatic annotation (unreviewed entries).

Member: enoyl-[acyl-carrier-protein] reductase (NADH) (EC 1.3.1.9). Genes: AQI70_00115 (A0A124H7T3)
  a 2,3-saturated acyl-[ACP] + NAD(+) = a (2E)-enoyl-[ACP] + NADH + H(+) [RHEA:10240]
